A KEGG organism pathway
Organism: Desulfomicrobium orale (Prokaryotes > Bacteria > Thermodesulfobacteriota > Desulfomicrobium)
Genes are placed on KEGG's reference pathway by orthology. The organism may not use every step.

Reactions:
- 2-Phosphoglycolate => Glycolate. 2-Phosphoglycolate + H2O <=> Glycolate + Orthophosphate (R01334, EC 3.1.3.18). Catalysed by phosphoglycolate phosphatase: AXF15_12815.
- Glycolate + Oxygen <=> Glyoxylate + Hydrogen peroxide (R00475, EC 1.1.3.15). Catalysed by glycolate dehydrogenase FAD-linked subunit: AXF15_11085; glycolate dehydrogenase iron-sulfur subunit: AXF15_11080.
- Glycine => L-Serine. 5,10-Methylenetetrahydrofolate + Glycine + H2O <=> Tetrahydrofolate + L-Serine (R00945, EC 2.1.2.1). Catalysed by glycine hydroxymethyltransferase: glyA (AXF15_06365).
- Hydroxypyruvate => D-Glycerate. D-Glycerate + NAD+ <=> Hydroxypyruvate + NADH + H+ (R01388, EC 1.1.1.26). Catalysed by glyoxylate reductase: AXF15_00015.
- Glycine => Ammonia. Glycine + Tetrahydrofolate + NAD+ <=> 5,10-Methylenetetrahydrofolate + Ammonia + CO2 + NADH + H+ (R01221, EC 1.4.1.27). Catalysed by glycine cleavage system P protein (glycine dehydrogenase) subunit 1: AXF15_09550; glycine cleavage system P protein (glycine dehydrogenase) subunit 2: AXF15_09545; dihydrolipoyl dehydrogenase: AXF15_04175; glycine cleavage system T protein (aminomethyltransferase): AXF15_07945; glycine cleavage system H protein: AXF15_09555, AXF15_04170.
- Acetyl-CoA + Oxaloacetate <=> Citrate. Citrate + CoA <=> Acetyl-CoA + H2O + Oxaloacetate (R00351, EC 2.3.3.1). Catalysed by citrate synthase: gltA (AXF15_09400).
- Citrate <=> cis-Aconitate. Citrate <=> cis-Aconitate + H2O (R01325, EC 4.2.1.3). Catalysed by aconitate hydratase: AXF15_05975.
- cis-Aconitate <=> Isocitrate. Isocitrate <=> cis-Aconitate + H2O (R01900, EC 4.2.1.3). Catalysed by aconitate hydratase: AXF15_05975.
- Formate <=> CO2. Formate + NAD+ <=> H+ + CO2 + NADH (R00519, EC 1.17.1.9). Catalysed by formate dehydrogenase major subunit: AXF15_12525, AXF15_12530; formate dehydrogenase iron-sulfur subunit: AXF15_12520, AXF15_08110; formate dehydrogenase subunit gamma: AXF15_00775.
- Glycolate => Glyoxylate. Glycolate + Acceptor <=> Glyoxylate + Reduced acceptor (R00476, EC 1.1.99.14). Catalysed by glycolate dehydrogenase FAD-linked subunit: AXF15_11085; glycolate dehydrogenase iron-sulfur subunit: AXF15_11080.
- Glycolate <=> Glyoxylate. Glycolate + NAD+ <=> Glyoxylate + NADH + H+ (R00717, EC 1.1.1.26). Catalysed by glyoxylate reductase: AXF15_00015.
- L-Glutamate => L-Glutamine. ATP + L-Glutamate + Ammonia <=> ADP + Orthophosphate + L-Glutamine (R00253, EC 6.3.1.2). Catalysed by glutamine synthetase: AXF15_11955.
- D-Glycerate => 2-Phospho-D-glycerate. D-Glycerate + ATP <=> 2-Phospho-D-glycerate + ADP (R08572, EC 2.7.1.165). Catalysed by glycerate 2-kinase: AXF15_07825.
- Acetate => Acetyl-CoA. ATP + Acetate + CoA <=> AMP + Diphosphate + Acetyl-CoA (R00235, EC 6.2.1.1). Catalysed by acetyl-CoA synthetase: AXF15_09390, AXF15_09785, AXF15_03265.

This pathway is Glyoxylate and dicarboxylate metabolism - Desulfomicrobium orale.
KEGG pathway doa00630
Class: Metabolism > Carbohydrate metabolism

Modules complete in this genome:
- Glycine cleavage system (M00621)
